GDP-alpha-D-mannose biosynthesis in Leptomonas seymouri

Class: Nucleotide-sugar biosynthesis. Proteins placed by automatic annotation (unreviewed entries).

Sub-pathway: alpha-D-mannose 1-phosphate from D-fructose 6-phosphate
Step 1 of 2: mannose-6-phosphate isomerase (EC 5.3.1.8). Genes: ABL78_0036 (A0A0N1I488)
  D-mannose 6-phosphate = D-fructose 6-phosphate [RHEA:12356]
Step 2 of 2: phosphomannomutase (EC 5.4.2.8). Genes: ABL78_3153 (A0A0N1I6J7)
  alpha-D-mannose 1-phosphate = D-mannose 6-phosphate [RHEA:11140]

Not placed at a step:
Other members. Genes: ABL78_5452 (A0A0N1PAL0)
